Protein lipoylation via endogenous pathway in Amycolatopsis balhimycina DSM 5908

Class: Protein modification. Proteins placed by automatic annotation (unreviewed entries).

Sub-pathway: protein N(6)-(lipoyl)lysine from octanoyl-[acyl-carrier-protein]
Step 1 of 2: lipoyl(octanoyl) transferase (EC 2.3.1.181). Genes: lipB (DMA12_45735, A0A428VW84), lipB (DMA12_42650, A0A428VYF0)
  octanoyl-[ACP] + L-lysyl-[protein] = N(6)-octanoyl-L-lysyl-[protein] + holo-[ACP] + H(+) [RHEA:17665]
Step 2 of 2: lipoyl synthase (EC 2.8.1.8). Genes: lipA (DMA12_48855, A0A428VT15), lipA (DMA12_17670, A0A428WLX1)
  [[Fe-S] cluster scaffold protein carrying a second [4Fe-4S](2+) cluster] + N(6)-octanoyl-L-lysyl-[protein] + 2 oxidized [2Fe-2S]-[ferredoxin] + 2 S-adenosyl-L-methionine + 4 H(+) = [[Fe-S] cluster scaffold protein] + N(6)-[(R)-dihydrolipoyl]-L-lysyl-[protein] + 4 Fe(3+) + 2 hydrogen sulfide + 2 5'-deoxyadenosine + 2 L-methionine + 2 reduced [2Fe-2S]-[ferredoxin] [RHEA:16585]
